Organism: Oryza punctata
Source: OpunctataCyc enzyme list, placed on PMN pathways by enzyme name (computationally predicted pathway/genome database)

Steps:
1. a (1→4)-β-D-xylan + n H2O => n (1->4)-β-D-xylan oligosaccharide (EC 3.2.1.8)
   enzyme: endo-1,4-beta-xylanase, encoded by OPUNC10G06160, OPUNC03G07100, OPUNC03G07130, OPUNC03G09840, OPUNC03G26640, OPUNC05G07190, OPUNC05G09260, OPUNC05G09650, OPUNC05G09960, OPUNC01G01950, OPUNC07G11740
2. a (1->4)-β-D-xylan oligosaccharide + n H2O => n β-D-xylopyranose (EC 3.2.1.37)
   no enzyme is linked to this step in the database

Genes (11): OPUNC10G06160, OPUNC03G07100, OPUNC03G07130, OPUNC03G09840, OPUNC03G26640, OPUNC05G07190, OPUNC05G09260, OPUNC05G09650, OPUNC05G09960, OPUNC01G01950, OPUNC07G11740

The pathway described above is: (1,4)-β-D-xylan degradation

Identifier: PWY-6717
Pathway class: Glycan Degradation; Xylan Degradation
Evidence in the reference record: computational

Summary (from the reference record of this pathway):
Xylan is found in the cell walls of plants and some green and red algae, and is the major constituent of hemicellulose. By far the more common type of xylan is a (1→4)-β-D-xylan, a linear polymer of β-D-xylopyranose residues linked by (1→4) glycosidic bonds. This polysaccharide backbone is often decorated by additional sugars, forming complex polymers such as arabinoxylan and glucuronoxylan. Arabinoxylans have been identified in wheat, rye, barley, oat, rice, sorghum, as well as in some other plants: pangola grass, bamboo shoots and rye grass. Glucuronoxylans and glucuronoarabinoxylans are located mainly in the secondary wall and function as an adhesive by forming covalent and non-covalent bonds with lignin, cellulose and other polymers essential to the integrity of the cell wall. Angiosperm (hardwood) glucuronoxylans also have a high rate of substitution (70–80%) by acetyl groups, at position 2 and/or 3 of the β-D-xylopyranosyl The degradation of cell wall is immensely important in industrial production as a supplement in animal feed, food and beverages, textiles, bleaching and production of biofuels. The main enzymes involved in xylan degradation are the xylanases. These enzymes are produced mainly by microorganisms that break down plant cell walls, but are also present in marine algae, protozoans, crustaceans, insects, snails and seeds of land plants [PMID 9118232]. The principle source of xylanases for the industry are filamentous fungi, since they secrete these enzymes into the medium and their xylanase levels are very high [PMID 15944805]. In recent years there has been a focus on xylanases from extremophiles that can withstand high temperatures and extreme pH found during industrial processes [PMID 21120468]. Due to the complex structure of xylan polymers, degradation requires a number of different types of enzymes working in tandem. These include endoxylanases (EC 3.2.1.8, endo-1,4-β-xylanase; EC 3.2.1.136, glucuronoarabinoxylan endo-1,4-β-xylanase), β-xylosidases (EC 3.2.1.156, oligosaccharide reducing-end xylanase; EC 3.2.1.37, xylan 1,4-β-xylosidase), ferulate esterases (EC 3.1.1.73), acetylxylan esterases (EC 3.1.1.72), α-glucuronidases (EC 3.2.1.139), arabinases (EC 3.2.1.99 and arabinofuranosidases (EC 3.2.1.55).
